# Cell cycle organisation > cytokinesis > endoplasmic reticulum (ER) reorganisation > ER body formation factor (NAIP)

Organism: Zoysia japonica ssp. nagirizaki
Source: MapMan bin assignment (PLAZA 5.0)

Genes assigned to this bin (4):
- Zjn_sc00009.1.g10630.1.am.mk
- Zjn_sc00012.1.g09430.1.am.mkhc
- Zjn_sc00019.1.g03940.1.sm.mkhc
- Zjn_sc00025.1.g01380.1.am.mkhc

Identifier: 13.4.5.4
Parent bin: Cell cycle organisation > cytokinesis > endoplasmic reticulum (ER) reorganisation
